MapMan bin: RNA processing > RNA surveillance > exosome complex > associated co-factor activities > SUPERKILLER (SKI) regulation complex > associated EXO9 interaction GTPase (SKI7)
Species: Quercus lobata
Database: MapMan bin assignment (PLAZA 5.0)
Identifier: 16.4.1.2.6.4
Parent bin: RNA processing > RNA surveillance > exosome complex > associated co-factor activities > SUPERKILLER (SKI) regulation complex

Genes assigned to this bin (1):
- QL12p024915
